One subsystem of Paraburkholderia_fungorum_MAG_04_testmultiplegenomes (TheMEMOLab/SalmonMicrobialGenomeAtlas_SMGA), a genome-scale metabolic model of Paraburkholderia fungorum: 10 reactions and 10 genes.

1. Ferrochelatase, Cytosol
   Fe2+ + Protoporphyrin => 2 proton + Protoheme  (cytosol)
   Genes: Paraburkholderia_fungorum_MAG_04__testmultiplegenomes.RAST.CDS.7106 or Paraburkholderia_fungorum_MAG_04__testmultiplegenomes.RAST.CDS.1058

2. Heme O synthase, EC 2.5.1.-
   Farnesyl diphosphate + Water + Protoheme => Heme O + Diphosphate  (cytosol)
   Genes: Paraburkholderia_fungorum_MAG_04__testmultiplegenomes.RAST.CDS.6346

3. glutamate-1-semialdehyde aminotransferase, EC 5.4.3.8
   L-Glutamate 1-semialdehyde <=> 5-Amino-4-oxopentanoate  (cytosol)
   Genes: Paraburkholderia_fungorum_MAG_04__testmultiplegenomes.RAST.CDS.8879

4. Porphobilinogen Synthase, EC 4.2.1.24
   2 5-Amino-4-oxopentanoate => 2 Water + proton + Porphobilinogen  (cytosol)
   Genes: Paraburkholderia_fungorum_MAG_04__testmultiplegenomes.RAST.CDS.4238

5. Hydroxymethylbilane Synthase, EC 2.5.1.61, 4.3.1.8
   Water + 4 Porphobilinogen => Hydroxymethylbilane + 4 Ammonium  (cytosol)
   Genes: Paraburkholderia_fungorum_MAG_04__testmultiplegenomes.RAST.CDS.2959

6. Uroporphyrinogen-Iii Synthase, EC 4.2.1.75
   Hydroxymethylbilane => Water + Uroporphyrinogen III  (cytosol)
   Genes: Paraburkholderia_fungorum_MAG_04__testmultiplegenomes.RAST.CDS.2960

7. Uroporphyrinogen Decarboxylase (Uroporphyrinogen Iii), EC 4.1.1.37
   4 proton + Uroporphyrinogen III => 4 Carbon dioxide + Coproporphyrinogen III  (cytosol)
   Genes: Paraburkholderia_fungorum_MAG_04__testmultiplegenomes.RAST.CDS.3780

8. Coproporphyrinogen Oxidase (O2 Required), EC 1.3.3.3
   Coproporphyrinogen III + 2 proton + O2 => 2 Carbon dioxide + 2 Water + Protoporphyrinogen IX  (cytosol)
   Genes: Paraburkholderia_fungorum_MAG_04__testmultiplegenomes.RAST.CDS.260

9. precorrin-3A,NADH:oxygen oxidoreductase (20-hydroxylating)
   2 proton + Nicotinamide adenine dinucleotide - reduced + O2 + Precorrin 3 A => Water + Nicotinamide adenine dinucleotide + Precorrin 3B  (cytosol)
   Genes: Paraburkholderia_fungorum_MAG_04__testmultiplegenomes.RAST.CDS.4463

10. uroporphyrinogen decarboxylase (uroporphyrinogen I)
   UroporphyrinogenI + 4 proton => 4 Carbon dioxide + Coproporphyrinogen I  (cytosol)
   Genes: Paraburkholderia_fungorum_MAG_04__testmultiplegenomes.RAST.CDS.3780

Subsystem: Heme synthesis